Organism: Salix brachista. Proteins placed by automatic annotation (unreviewed entries).

Sub-pathway: protoheme from protoporphyrin-IX
Step 1 of 1: protoporphyrin ferrochelatase (EC 4.98.1.1). Genes: DKX38_028807 (A0A5N5IXJ6), DKX38_028870 (A0A5N5IZA3), DKX38_010472 (A0A5N5MG27)
  heme b + 2 H(+) = protoporphyrin IX + Fe(2+) [RHEA:22584]

Pathway: protoheme biosynthesis (porphyrin-containing compound metabolism) in Salix brachista.
